LPS core biosynthesis in Candidatus Thiodiazotropha endolucinida

Class: Bacterial outer membrane biogenesis. Proteins placed by automatic annotation (unreviewed entries).

Member: D-glycero-beta-D-manno-heptose-7-phosphate kinase (EC 2.7.1.167); D-glycero-beta-D-manno-heptose 1-phosphate adenylyltransferase (EC 2.7.7.70). Genes: hldE (CODIS_17340, A0A7Z0VLQ1)
  D-glycero-beta-D-manno-heptose 7-phosphate + ATP = D-glycero-beta-D-manno-heptose 1,7-bisphosphate + ADP + H(+) [RHEA:27473]
  D-glycero-beta-D-manno-heptose 1-phosphate + ATP + H(+) = ADP-D-glycero-beta-D-manno-heptose + diphosphate [RHEA:27465]
Member: lipid IVA 3-deoxy-D-manno-octulosonic acid transferase (EC 2.4.99.12). Genes: waaA (CODIS_17360, A0A7Z0VMF3)
  lipid IVA (E. coli) + CMP-3-deoxy-beta-D-manno-octulosonate = alpha-Kdo-(2->6)-lipid IVA (E. coli) + CMP + H(+) [RHEA:28066]
